Organism: Elaeis guineensis
Source: MapMan bin assignment (PLAZA 5.0)

Genes assigned to this bin (1):
- p5.00_sc00093_p0023

MapMan bin: RNA processing > organelle machinery > RNA modification > C-to-U RNA editing > PPR-type RNA editing factor activities > RNA editing factor (AEF1)
Identifier: 16.11.3.3.4.43
Parent bin: RNA processing > organelle machinery > RNA modification > C-to-U RNA editing > PPR-type RNA editing factor activities
